Pathway: Lipoic acid metabolism - Paenibacillus swuensis
KEGG pathway pswu00785
Organism: Paenibacillus swuensis (Prokaryotes > Bacteria > Bacilli > Paenibacillus)
Genes are placed on KEGG's reference pathway by orthology. The organism may not use every step.
Only part of this genome's gene assignments is listed here.
Class: Metabolism > Metabolism of cofactors and vitamins

[Pyruvate oxidation, pyruvate => acetyl-CoA (module M00307, complete in this genome)]
Step 1: Pyruvate + Thiamin diphosphate => 2-(alpha-Hydroxyethyl)thiamine diphosphate. Pyruvate + Thiamin diphosphate <=> 2-(alpha-Hydroxyethyl)thiamine diphosphate + CO2 (R00014, EC 1.2.4.1). Catalysed by pyruvate dehydrogenase E1 component subunit alpha: SY83_17600; pyruvate dehydrogenase E1 component subunit beta: SY83_17595.
Step 2: 2-(alpha-Hydroxyethyl)thiamine diphosphate + Enzyme N6-(lipoyl)lysine <=> [Dihydrolipoyllysine-residue acetyltransferase] S-acetyldihydrolipoyllysine + Thiamin diphosphate (R03270, EC 1.2.4.1). Catalysed by pyruvate dehydrogenase E1 component subunit alpha: SY83_17600; pyruvate dehydrogenase E1 component subunit beta: SY83_17595.
Step 3: [Dihydrolipoyllysine-residue acetyltransferase] S-acetyldihydrolipoyllysine => Acetyl-CoA + Enzyme N6-(dihydrolipoyl)lysine. Acetyl-CoA + Enzyme N6-(dihydrolipoyl)lysine <=> CoA + [Dihydrolipoyllysine-residue acetyltransferase] S-acetyldihydrolipoyllysine (R02569, EC 2.3.1.12). Catalysed by pyruvate dehydrogenase E2 component (dihydrolipoyllysine-residue acetyltransferase): SY83_17590.
Alternative to steps 1-3: Pyruvate => Acetyl-CoA. Pyruvate + CoA + NAD+ <=> Acetyl-CoA + CO2 + NADH + H+ (R00209, EC 1.2.1.104). Catalysed by pyruvate dehydrogenase E1 component subunit alpha: SY83_17600; pyruvate dehydrogenase E1 component subunit beta: SY83_17595; dihydrolipoyl dehydrogenase: SY83_17585, SY83_19075; pyruvate dehydrogenase E2 component (dihydrolipoyllysine-residue acetyltransferase): SY83_17590.
Step 4: Enzyme N6-(dihydrolipoyl)lysine <=> Enzyme N6-(lipoyl)lysine. Enzyme N6-(dihydrolipoyl)lysine + NAD+ <=> Enzyme N6-(lipoyl)lysine + NADH + H+ (R07618, EC 1.8.1.4). Catalysed by dihydrolipoyl dehydrogenase: SY83_17585, SY83_19075.

[Lipoic acid biosynthesis, plants and bacteria, octanoyl-ACP => dihydrolipoyl-E2/H (module M00881, complete in this genome)]
Step 1: Octanoyl-[acp] => [Lipoyl-carrier protein E2]-N6-octanoyl-L-lysine. Octanoyl-[acp] + Lipoyl-carrier protein E2 <=> [Lipoyl-carrier protein E2]-N6-octanoyl-L-lysine + Acyl-carrier protein (R12427, EC 2.3.1.181). Catalysed by lipoyl(octanoyl) transferase: SY83_19055.
Step 2: [Lipoyl-carrier protein E2]-N6-octanoyl-L-lysine => Enzyme N6-(dihydrolipoyl)lysine. [Lipoyl-carrier protein E2]-N6-octanoyl-L-lysine + [Fe-S] cluster scaffold protein carrying a [4Fe-4S]2+ cluster + 2 S-Adenosyl-L-methionine + 2 Reduced [2Fe-2S] ferredoxin + 8 H+ <=> Enzyme N6-(dihydrolipoyl)lysine + [Fe-S] cluster scaffold protein + 2 Hydrogen sulfide + 4 Fe2+ + 2 L-Methionine + 2 5'-Deoxyadenosine + 2 Oxidized [2Fe-2S] ferredoxin (R12423, EC 2.8.1.8). Catalysed by lipoyl synthase: SY83_00365.
Step 3: From the substrate of step 1: Octanoyl-[acp] => [Glycine cleavage system H]-N6-octanoyl-L-lysine. Octanoyl-[acp] + Glycine cleavage system H <=> [Glycine cleavage system H]-N6-octanoyl-L-lysine + Acyl-carrier protein (R12428, EC 2.3.1.181). Catalysed by lipoyl(octanoyl) transferase: SY83_19055.
Step 4: [Glycine cleavage system H]-N6-octanoyl-L-lysine => Dihydrolipoylprotein. [Glycine cleavage system H]-N6-octanoyl-L-lysine + [Fe-S] cluster scaffold protein carrying a [4Fe-4S]2+ cluster + 2 S-Adenosyl-L-methionine + 2 Reduced [2Fe-2S] ferredoxin + 8 H+ <=> Dihydrolipoylprotein + [Fe-S] cluster scaffold protein + 2 Hydrogen sulfide + 4 Fe2+ + 2 L-Methionine + 2 5'-Deoxyadenosine + 2 Oxidized [2Fe-2S] ferredoxin (R12424, EC 2.8.1.8). Catalysed by lipoyl synthase: SY83_00365.

[Further reactions]
Dihydrolipoylprotein <=> Lipoylprotein. Dihydrolipoylprotein + NAD+ <=> Lipoylprotein + NADH + H+ (R03815, EC 1.8.1.4). Catalysed by dihydrolipoyl dehydrogenase: SY83_17585, SY83_19075.
Links Enzyme N6-(dihydrolipoyl)lysine + 2-Methylpropanoyl-CoA and [Dihydrolipoyllysine-residue (2-methylpropanoyl)transferase] S-(2-methylpropanoyl)dihydrolipoyllysine. 2-Methylpropanoyl-CoA + Enzyme N6-(dihydrolipoyl)lysine <=> CoA + [Dihydrolipoyllysine-residue (2-methylpropanoyl)transferase] S-(2-methylpropanoyl)dihydrolipoyllysine (R02662, EC 2.3.1.168). Catalysed by 2-oxoisovalerate dehydrogenase E2 component (dihydrolipoyl transacylase): SY83_19060.
Links Enzyme N6-(dihydrolipoyl)lysine + (S)-2-Methylbutanoyl-CoA and [Dihydrolipoyllysine-residue (2-methylpropanoyl)transferase] S-(2-methylbutanoyl)dihydrolipoyllysine. (S)-2-Methylbutanoyl-CoA + Enzyme N6-(dihydrolipoyl)lysine <=> CoA + [Dihydrolipoyllysine-residue (2-methylpropanoyl)transferase] S-(2-methylbutanoyl)dihydrolipoyllysine (R03174, EC 2.3.1.168). Catalysed by 2-oxoisovalerate dehydrogenase E2 component (dihydrolipoyl transacylase): SY83_19060.
Links Enzyme N6-(dihydrolipoyl)lysine + 3-Methylbutanoyl-CoA and [Dihydrolipoyllysine-residue (2-methylpropanoyl)transferase] S-(3-methylbutanoyl)dihydrolipoyllysine. 3-Methylbutanoyl-CoA + Enzyme N6-(dihydrolipoyl)lysine <=> CoA + [Dihydrolipoyllysine-residue (2-methylpropanoyl)transferase] S-(3-methylbutanoyl)dihydrolipoyllysine (R04097, EC 2.3.1.168). Catalysed by 2-oxoisovalerate dehydrogenase E2 component (dihydrolipoyl transacylase): SY83_19060.
2-Oxoglutarate + Thiamin diphosphate => 3-Carboxy-1-hydroxypropyl-ThPP. 2-Oxoglutarate + Thiamin diphosphate <=> 3-Carboxy-1-hydroxypropyl-ThPP + CO2 (R00621, EC 1.2.4.2). Catalysed by 2-oxoglutarate dehydrogenase E1 component: SY83_12310.
3-Carboxy-1-hydroxypropyl-ThPP + Enzyme N6-(lipoyl)lysine <=> [Dihydrolipoyllysine-residue succinyltransferase] S-succinyldihydrolipoyllysine + Thiamin diphosphate (R03316, EC 1.2.4.2). Catalysed by 2-oxoglutarate dehydrogenase E1 component: SY83_12310.
Links Thiamin diphosphate + 3-Methyl-2-oxobutanoic acid and 2-Methyl-1-hydroxypropyl-ThPP. 3-Methyl-2-oxobutanoic acid + Thiamin diphosphate <=> 2-Methyl-1-hydroxypropyl-ThPP + CO2 (R07599, EC 1.2.4.4). Catalysed by 2-oxoisovalerate dehydrogenase E1 component subunit alpha: SY83_19070; 2-oxoisovalerate dehydrogenase E1 component subunit beta: SY83_19065.
Links 2-Methyl-1-hydroxypropyl-ThPP + Enzyme N6-(lipoyl)lysine and Thiamin diphosphate + [Dihydrolipoyllysine-residue (2-methylpropanoyl)transferase] S-(2-methylpropanoyl)dihydrolipoyllysine. 2-Methyl-1-hydroxypropyl-ThPP + Enzyme N6-(lipoyl)lysine <=> [Dihydrolipoyllysine-residue (2-methylpropanoyl)transferase] S-(2-methylpropanoyl)dihydrolipoyllysine + Thiamin diphosphate (R07600, EC 1.2.4.4). Catalysed by 2-oxoisovalerate dehydrogenase E1 component subunit alpha: SY83_19070; 2-oxoisovalerate dehydrogenase E1 component subunit beta: SY83_19065.
Links Thiamin diphosphate + 4-Methyl-2-oxopentanoate and 3-Methyl-1-hydroxybutyl-ThPP. 4-Methyl-2-oxopentanoate + Thiamin diphosphate <=> 3-Methyl-1-hydroxybutyl-ThPP + CO2 (R07601, EC 1.2.4.4). Catalysed by 2-oxoisovalerate dehydrogenase E1 component subunit alpha: SY83_19070; 2-oxoisovalerate dehydrogenase E1 component subunit beta: SY83_19065.
Links 3-Methyl-1-hydroxybutyl-ThPP + Enzyme N6-(lipoyl)lysine and Thiamin diphosphate + [Dihydrolipoyllysine-residue (2-methylpropanoyl)transferase] S-(3-methylbutanoyl)dihydrolipoyllysine. 3-Methyl-1-hydroxybutyl-ThPP + Enzyme N6-(lipoyl)lysine <=> [Dihydrolipoyllysine-residue (2-methylpropanoyl)transferase] S-(3-methylbutanoyl)dihydrolipoyllysine + Thiamin diphosphate (R07602, EC 1.2.4.4). Catalysed by 2-oxoisovalerate dehydrogenase E1 component subunit alpha: SY83_19070; 2-oxoisovalerate dehydrogenase E1 component subunit beta: SY83_19065.
Links Thiamin diphosphate + (S)-3-Methyl-2-oxopentanoic acid and 2-Methyl-1-hydroxybutyl-ThPP. (S)-3-Methyl-2-oxopentanoic acid + Thiamin diphosphate <=> 2-Methyl-1-hydroxybutyl-ThPP + CO2 (R07603, EC 1.2.4.4). Catalysed by 2-oxoisovalerate dehydrogenase E1 component subunit alpha: SY83_19070; 2-oxoisovalerate dehydrogenase E1 component subunit beta: SY83_19065.
Links 2-Methyl-1-hydroxybutyl-ThPP + Enzyme N6-(lipoyl)lysine and Thiamin diphosphate + [Dihydrolipoyllysine-residue (2-methylpropanoyl)transferase] S-(2-methylbutanoyl)dihydrolipoyllysine. 2-Methyl-1-hydroxybutyl-ThPP + Enzyme N6-(lipoyl)lysine <=> [Dihydrolipoyllysine-residue (2-methylpropanoyl)transferase] S-(2-methylbutanoyl)dihydrolipoyllysine + Thiamin diphosphate (R07604, EC 1.2.4.4). Catalysed by 2-oxoisovalerate dehydrogenase E1 component subunit alpha: SY83_19070; 2-oxoisovalerate dehydrogenase E1 component subunit beta: SY83_19065.
[Dihydrolipoyllysine-residue succinyltransferase] S-glutaryldihydrolipoyllysine => Enzyme N6-(dihydrolipoyl)lysine + Glutaryl-CoA. Glutaryl-CoA + Enzyme N6-(dihydrolipoyl)lysine <=> CoA + [Dihydrolipoyllysine-residue succinyltransferase] S-glutaryldihydrolipoyllysine (R02571, EC 2.3.1.61). Catalysed by 2-oxoglutarate dehydrogenase E2 component (dihydrolipoamide succinyltransferase): SY83_12305.
[Dihydrolipoyllysine-residue succinyltransferase] S-succinyldihydrolipoyllysine => Succinyl-CoA + Enzyme N6-(dihydrolipoyl)lysine. Succinyl-CoA + Enzyme N6-(dihydrolipoyl)lysine <=> CoA + [Dihydrolipoyllysine-residue succinyltransferase] S-succinyldihydrolipoyllysine (R02570, EC 2.3.1.61). Catalysed by 2-oxoglutarate dehydrogenase E2 component (dihydrolipoamide succinyltransferase): SY83_12305.
(R)-Lipoate => Lipoyl-AMP. ATP + (R)-Lipoate <=> Diphosphate + Lipoyl-AMP (R07770, EC 6.3.1.20). Catalysed by lipoate---protein ligase: SY83_17520.
Octanoic acid => [Lipoyl-carrier protein E2]-N6-octanoyl-L-lysine. ATP + Octanoic acid + Lipoyl-carrier protein E2 <=> [Lipoyl-carrier protein E2]-N6-octanoyl-L-lysine + AMP + Diphosphate (R12429, EC 6.3.1.20). Catalysed by lipoate---protein ligase: SY83_17520.
(R)-Lipoate => Lipoylprotein. ATP + (R)-Lipoate + Glycine cleavage system H <=> Lipoylprotein + AMP + Diphosphate (R12433, EC 6.3.1.20). Catalysed by lipoate---protein ligase: SY83_17520.
Dihydrolipoate => Dihydrolipoyl-AMP. ATP + Dihydrolipoate <=> Dihydrolipoyl-AMP + Diphosphate (R12434). Catalysed by lipoate---protein ligase: SY83_17520.
(R)-Lipoate => Enzyme N6-(lipoyl)lysine. ATP + (R)-Lipoate + Lipoyl-carrier protein E2 <=> Enzyme N6-(lipoyl)lysine + AMP + Diphosphate (R12449, EC 6.3.1.20). Catalysed by lipoate---protein ligase: SY83_17520.

[Modules complete in this genome]
Pyruvate oxidation, pyruvate => acetyl-CoA (M00307)
Lipoic acid biosynthesis, plants and bacteria, octanoyl-ACP => dihydrolipoyl-E2/H (M00881)
